Organism: Aquisalimonas asiatica. Proteins placed by automatic annotation (unreviewed entries).

Sub-pathway: UDP-N-acetyl-alpha-D-glucosamine from N-acetyl-alpha-D-glucosamine 1-phosphate
Step 1 of 1: UDP-N-acetylglucosamine diphosphorylase (EC 2.7.7.23); glucosamine-1-phosphate N-acetyltransferase (EC 2.3.1.157). Genes: glmU (SAMN04488052_10652, A0A1H8UB55)
  N-acetyl-alpha-D-glucosamine 1-phosphate + UTP + H(+) = UDP-N-acetyl-alpha-D-glucosamine + diphosphate [RHEA:13509]
  alpha-D-glucosamine 1-phosphate + acetyl-CoA = N-acetyl-alpha-D-glucosamine 1-phosphate + CoA + H(+) [RHEA:13725]

Pathway: UDP-N-acetyl-alpha-D-glucosamine biosynthesis (nucleotide-sugar biosynthesis) in Aquisalimonas asiatica.
